Organism: Triticum turgidum
Source: MapMan bin assignment (PLAZA 5.0)

Component CcmFc (3):
TRITD3Bv1G038140, TRITD2Bv1G203850, TRITD5Bv1G253260

Component CcmFn (4):
TRITD1Bv1G221400, TRITD3Av1G022910, TRITD3Bv1G192710, TRITD4Av1G104940

Component CcmH (2):
TRITD4Bv1G183890, TRITD5Av1G238730

MapMan bin: Cellular respiration > oxidative phosphorylation > cytochrome c > CCM cytochrome c maturation system (system I) > apocytochrome-heme assembly complex
Identifier: 2.4.4.2.3
Parent bin: Cellular respiration > oxidative phosphorylation > cytochrome c > CCM cytochrome c maturation system (system I)
Child terms with annotated genes: Cellular respiration > oxidative phosphorylation > cytochrome c > CCM cytochrome c maturation system (system I) > apocytochrome-heme assembly complex > component CcmFc (3); Cellular respiration > oxidative phosphorylation > cytochrome c > CCM cytochrome c maturation system (system I) > apocytochrome-heme assembly complex > component CcmFn (4); Cellular respiration > oxidative phosphorylation > cytochrome c > CCM cytochrome c maturation system (system I) > apocytochrome-heme assembly complex > component CcmH (2)
